MapMan bin: Lipid metabolism > fatty acid biosynthesis > mitochondrial fatty acid synthase (mtFAS) system > acyl carrier protein (mtACP)
Species: Prasinoderma coloniale
Database: MapMan bin assignment (PLAZA 5.0)
Identifier: 5.1.5.1
Parent bin: Lipid metabolism > fatty acid biosynthesis > mitochondrial fatty acid synthase (mtFAS) system

Genes assigned to this bin (1):
- PRCOL_00002138
